Peptidoglycan biosynthesis - Ectothiorhodospira sp. BSL-9
KEGG pathway ebs00550
Organism: Ectothiorhodospira sp. BSL-9 (Prokaryotes > Bacteria > other Gammaproteobacteria > Ectothiorhodospira)
Projected from a reference pathway through KEGG orthologs, so not all of it need apply to this organism.
Only part of this genome's gene assignments is listed here.
Class: Metabolism > Glycan biosynthesis and metabolism

## Reactions
  UDP-N-acetyl-alpha-D-glucosamine => UDP-N-acetyl-3-(1-carboxyvinyl)-D-glucosamine. Phosphoenolpyruvate + UDP-N-acetyl-alpha-D-glucosamine <=> UDP-N-acetyl-3-(1-carboxyvinyl)-D-glucosamine + Orthophosphate (R00660, EC 2.5.1.7). Catalysed by UDP-N-acetylglucosamine 1-carboxyvinyltransferase: ECTOBSL9_0436.
  UDP-N-acetyl-3-(1-carboxyvinyl)-D-glucosamine => UDP-N-acetylmuramate. UDP-N-acetylmuramate + NAD+ <=> UDP-N-acetyl-3-(1-carboxyvinyl)-D-glucosamine + NADH + H+ (R03191, EC 1.3.1.98). Catalysed by UDP-N-acetylmuramate dehydrogenase: ECTOBSL9_0406.
  UDP-N-acetylmuramoyl-L-alanine => UDP-N-acetylmuramoyl-L-alanyl-D-glutamate. ATP + UDP-N-acetylmuramoyl-L-alanine + D-Glutamate <=> ADP + Orthophosphate + UDP-N-acetylmuramoyl-L-alanyl-D-glutamate (R02783, EC 6.3.2.9). Catalysed by UDP-N-acetylmuramoylalanine--D-glutamate ligase: murD (ECTOBSL9_0410).
  UDP-N-acetylmuramoyl-L-alanyl-gamma-D-glutamyl-L-lysine + D-Alanyl-D-alanine => UDPMurNAc(oyl-L-Ala-D-gamma-Glu-L-Lys-D-Ala-D-Ala). ATP + UDP-N-acetylmuramoyl-L-alanyl-gamma-D-glutamyl-L-lysine + D-Alanyl-D-alanine <=> ADP + Orthophosphate + UDPMurNAc(oyl-L-Ala-D-gamma-Glu-L-Lys-D-Ala-D-Ala) (R04573, EC 6.3.2.10). Catalysed by UDP-N-acetylmuramoyl-tripeptide--D-alanyl-D-alanine ligase: ECTOBSL9_0412.
  UDPMurNAc(oyl-L-Ala-D-gamma-Glu-L-Lys-D-Ala-D-Ala) + di-trans,poly-cis-Undecaprenyl phosphate => MurAc(oyl-L-Ala-D-gamma-Glu-L-Lys-D-Ala-D-Ala)-diphospho-undecaprenol. UDPMurNAc(oyl-L-Ala-D-gamma-Glu-L-Lys-D-Ala-D-Ala) + di-trans,poly-cis-Undecaprenyl phosphate <=> UMP + MurAc(oyl-L-Ala-D-gamma-Glu-L-Lys-D-Ala-D-Ala)-diphospho-undecaprenol (R05629, EC 2.7.8.13). Catalysed by phospho-N-acetylmuramoyl-pentapeptide-transferase: ECTOBSL9_0411.
  MurAc(oyl-L-Ala-D-gamma-Glu-L-Lys-D-Ala-D-Ala)-diphospho-undecaprenol => Undecaprenyl-diphospho-N-acetylmuramoyl-(N-acetylglucosamine)-L-alanyl-gamma-D-glutamyl-L-lysyl-D-alanyl-D-alanine. MurAc(oyl-L-Ala-D-gamma-Glu-L-Lys-D-Ala-D-Ala)-diphospho-undecaprenol + UDP-N-acetyl-alpha-D-glucosamine <=> Undecaprenyl-diphospho-N-acetylmuramoyl-(N-acetylglucosamine)-L-alanyl-gamma-D-glutamyl-L-lysyl-D-alanyl-D-alanine + UDP (R05662, EC 2.4.1.227). Catalysed by UDP-N-acetylglucosamine--N-acetylmuramyl-(pentapeptide) pyrophosphoryl-undecaprenol N-acetylglucosamine transferase: murG (ECTOBSL9_0408).
  UDP-N-acetylmuramoyl-L-alanyl-D-glutamate => UDP-N-acetylmuramoyl-L-alanyl-gamma-D-glutamyl-meso-2,6-diaminopimelate. ATP + UDP-N-acetylmuramoyl-L-alanyl-D-glutamate + meso-2,6-Diaminoheptanedioate <=> ADP + Orthophosphate + UDP-N-acetylmuramoyl-L-alanyl-gamma-D-glutamyl-meso-2,6-diaminopimelate (R02788, EC 6.3.2.13). Catalysed by UDP-N-acetylmuramoyl-L-alanyl-D-glutamate--2,6-diaminopimelate ligase: ECTOBSL9_0413.
  UDP-N-acetylmuramoyl-L-alanyl-gamma-D-glutamyl-meso-2,6-diaminopimelate + D-Alanyl-D-alanine => UDP-N-acetylmuramoyl-L-alanyl-D-glutamyl-6-carboxy-L-lysyl-D-alanyl-D-alanine. ATP + UDP-N-acetylmuramoyl-L-alanyl-gamma-D-glutamyl-meso-2,6-diaminopimelate + D-Alanyl-D-alanine <=> ADP + Orthophosphate + UDP-N-acetylmuramoyl-L-alanyl-D-glutamyl-6-carboxy-L-lysyl-D-alanyl-D-alanine (R04617, EC 6.3.2.10). Catalysed by UDP-N-acetylmuramoyl-tripeptide--D-alanyl-D-alanine ligase: ECTOBSL9_0412.
  UDP-N-acetylmuramoyl-L-alanyl-D-glutamyl-6-carboxy-L-lysyl-D-alanyl-D-alanine + di-trans,poly-cis-Undecaprenyl phosphate => Undecaprenyl-diphospho-N-acetylmuramoyl-L-alanyl-D-glutamyl-meso-2,6-diaminopimeloyl-D-alanyl-D-alanine. UDP-N-acetylmuramoyl-L-alanyl-D-glutamyl-6-carboxy-L-lysyl-D-alanyl-D-alanine + di-trans,poly-cis-Undecaprenyl phosphate <=> UMP + Undecaprenyl-diphospho-N-acetylmuramoyl-L-alanyl-D-glutamyl-meso-2,6-diaminopimeloyl-D-alanyl-D-alanine (R05630, EC 2.7.8.13). Catalysed by phospho-N-acetylmuramoyl-pentapeptide-transferase: ECTOBSL9_0411.
  Undecaprenyl-diphospho-N-acetylmuramoyl-L-alanyl-D-glutamyl-meso-2,6-diaminopimeloyl-D-alanyl-D-alanine => Undecaprenyl-diphospho-N-acetylmuramoyl-(N-acetylglucosamine)-L-alanyl-D-glutamyl-meso-2,6-diaminopimeloyl-D-alanyl-D-alanine. Undecaprenyl-diphospho-N-acetylmuramoyl-L-alanyl-D-glutamyl-meso-2,6-diaminopimeloyl-D-alanyl-D-alanine + UDP-N-acetyl-alpha-D-glucosamine <=> Undecaprenyl-diphospho-N-acetylmuramoyl-(N-acetylglucosamine)-L-alanyl-D-glutamyl-meso-2,6-diaminopimeloyl-D-alanyl-D-alanine + UDP (R05032, EC 2.4.1.227). Catalysed by UDP-N-acetylglucosamine--N-acetylmuramyl-(pentapeptide) pyrophosphoryl-undecaprenol N-acetylglucosamine transferase: murG.
  UDP-N-acetyl-3-(1-carboxyvinyl)-D-glucosamine => UDP-N-acetylmuramate. UDP-N-acetylmuramate + NADP+ <=> UDP-N-acetyl-3-(1-carboxyvinyl)-D-glucosamine + NADPH + H+ (R03192, EC 1.3.1.98). Catalysed by UDP-N-acetylmuramate dehydrogenase: ECTOBSL9_0406.
  D-Alanine <=> D-Alanyl-D-alanine. ATP + 2 D-Alanine <=> ADP + Orthophosphate + D-Alanyl-D-alanine (R01150, EC 6.3.2.4). Catalysed by D-alanine-D-alanine ligase: ECTOBSL9_0405.
  trans,trans-Farnesyl diphosphate => di-trans,poly-cis-Undecaprenyl diphosphate. trans,trans-Farnesyl diphosphate + 8 Isopentenyl diphosphate <=> di-trans,poly-cis-Undecaprenyl diphosphate + 8 Diphosphate (R06447, EC 2.5.1.31). Catalysed by undecaprenyl diphosphate synthase: ECTOBSL9_2437.
  di-trans,poly-cis-Undecaprenyl diphosphate => di-trans,poly-cis-Undecaprenyl phosphate. di-trans,poly-cis-Undecaprenyl diphosphate + H2O <=> di-trans,poly-cis-Undecaprenyl phosphate + Orthophosphate (R05627, EC 3.6.1.27). Catalysed by undecaprenyl-diphosphatase: ECTOBSL9_1850; undecaprenyl-diphosphatase: ECTOBSL9_0633.

## Other genes on the map
  ECTOBSL9_0414: cell division protein [K03587; EC 3.4.16.4]
  ECTOBSL9_0409: cell division protein FtsW [K03588; EC 2.4.99.28]
  ECTOBSL9_0108: penicillin-binding protein [K05365; EC 2.4.99.28, 3.4.16.4]
  ECTOBSL9_0544: peptidase [K05366; EC 2.4.99.28, 3.4.16.4]
  ECTOBSL9_1700: penicillin-binding protein 2 [K05515; EC 3.4.16.4]
  ECTOBSL9_1704: D-alanyl-D-alanine carboxypeptidase [K07258; EC 3.4.16.4]
  ECTOBSL9_2128: D-alanyl-D-alanine carboxypeptidase [K07259; EC 3.4.16.4, 3.4.21.-]
